AGORA2 Succiniclasticum ruminis DSM 11005: Transport, periplasmatic
Organism: Succiniclasticum ruminis DSM 11005
210 reactions.

reaction | equation | compartment | EC | gene rule | PMID
meso-2,6-Diaminoheptanedioate diffusion extracellular to periplasm | meso-2,6-Diaminoheptanedioate [extracellular space] <=> meso-2,6-Diaminoheptanedioate [periplasm] | several | - | - | -
M-diaminopimelic acid ABC transport, periplasmatic | meso-2,6-Diaminoheptanedioate [periplasm] + ATP [cytosol] + H2O [cytosol] => meso-2,6-Diaminoheptanedioate [cytosol] + ADP [cytosol] + H+ [cytosol] + phosphate [cytosol] | several | - | - | -
N-acetyl-D-glucosamine diffusion extracellular to periplasm | N-acetyl-D-glucosamine [extracellular space] <=> N-acetyl-D-glucosamine [periplasm] | several | - | - | -
N-Acetyl-D-glucosamine transport via PEP:Pyr PTS, periplasmatic | N-acetyl-D-glucosamine [periplasm] + Phosphoenolpyruvate [cytosol] => N-acetyl-D-glucosamine 6-phosphate(2-) [cytosol] + Pyruvate [cytosol] | several | - | - | -
2-Oxoglutarate diffusion extracellular to periplasm | 2-Oxoglutarate [extracellular space] <=> 2-Oxoglutarate [periplasm] | several | - | - | -
2-oxoglutarate reversible transport via symport, periplasmatic | 2-Oxoglutarate [periplasm] + H+ [periplasm] <=> 2-Oxoglutarate [cytosol] + H+ [cytosol] | several | - | - | -
L-alanyl-L-aspartate diffusion extracellular to periplasm | L-alanyl-L-aspartate [extracellular space] <=> L-alanyl-L-aspartate [periplasm] | several | - | - | -
L-alanyl-L-aspartate transport via ABC system, periplasmatic | L-alanyl-L-aspartate [periplasm] + ATP [cytosol] + H2O [cytosol] => ADP [cytosol] + L-alanyl-L-aspartate [cytosol] + H+ [cytosol] + phosphate [cytosol] | several | - | - | -
L-alanyl-L-glutamine diffusion extracellular to periplasm | L-alanyl-L-glutamine [extracellular space] <=> L-alanyl-L-glutamine [periplasm] | several | - | - | -
L-alanyl-L-glutamine transport via ABC system, periplasmatic | L-alanyl-L-glutamine [periplasm] + ATP [cytosol] + H2O [cytosol] => ADP [cytosol] + L-alanyl-L-glutamine [cytosol] + H+ [cytosol] + phosphate [cytosol] | several | - | - | -
L-alanyl-L-glutamate diffusion extracellular to periplasm | L-alanyl-L-glutamate [extracellular space] <=> L-alanyl-L-glutamate [periplasm] | several | - | - | -
L-alanyl-L-glutamate transport via ABC system, periplasmatic | L-alanyl-L-glutamate [periplasm] + ATP [cytosol] + H2O [cytosol] => ADP [cytosol] + L-alanyl-L-glutamate [cytosol] + H+ [cytosol] + phosphate [cytosol] | several | - | - | -
L-alanylglycine diffusion extracellular to periplasm | L-alanylglycine [extracellular space] <=> L-alanylglycine [periplasm] | several | - | - | -
L-alanylglycine transport via ABC system, periplasmatic | L-alanylglycine [periplasm] + ATP [cytosol] + H2O [cytosol] => ADP [cytosol] + L-alanylglycine [cytosol] + H+ [cytosol] + phosphate [cytosol] | several | - | - | -
L-alanyl-L-histidine diffusion extracellular to periplasm | L-alanyl-L-histidine [extracellular space] <=> L-alanyl-L-histidine [periplasm] | several | - | - | -
L-alanyl-L-histidine transport via ABC system, periplasmatic | L-alanyl-L-histidine [periplasm] + ATP [cytosol] + H2O [cytosol] => ADP [cytosol] + L-alanyl-L-histidine [cytosol] + H+ [cytosol] + phosphate [cytosol] | several | - | - | -
L-alanyl-L-leucine diffusion extracellular to periplasm | L-alanyl-L-leucine [extracellular space] <=> L-alanyl-L-leucine [periplasm] | several | - | - | -
L-alanyl-L-leucine transport via ABC system, periplasmatic | L-alanyl-L-leucine [periplasm] + ATP [cytosol] + H2O [cytosol] => ADP [cytosol] + L-alanyl-L-leucine [cytosol] + H+ [cytosol] + phosphate [cytosol] | several | - | - | -
L-alanyl-L-threonine diffusion extracellular to periplasm | L-alanyl-L-threonine [extracellular space] <=> L-alanyl-L-threonine [periplasm] | several | - | - | -
L-alanyl-L-threonine transport via ABC system, periplasmatic | L-alanyl-L-threonine [periplasm] + ATP [cytosol] + H2O [cytosol] => ADP [cytosol] + L-alanyl-L-threonine [cytosol] + H+ [cytosol] + phosphate [cytosol] | several | - | - | -
L-alanine diffusion extracellular to periplasm | L-alanine [extracellular space] <=> L-alanine [periplasm] | several | - | - | -
Alanine-Sodium symporter, periplasmatic | L-alanine [periplasm] + Sodium [periplasm] <=> L-alanine [cytosol] + Sodium [cytosol] | several | - | - | -
Arbutin diffusion extracellular to periplasm | Arbutin [extracellular space] <=> Arbutin [periplasm] | several | - | - | -
arbutin transport via PEP:Pyr PTS, periplasmatic | Arbutin [periplasm] + Phosphoenolpyruvate [cytosol] => Arbutin 6-phosphate [cytosol] + Pyruvate [cytosol] | several | - | - | -
L-arginine diffusion extracellular to periplasm | L-arginine [extracellular space] <=> L-arginine [periplasm] | several | - | - | -
Y+Lat2 Utilized Transport, periplasmatic | L-arginine [periplasm] + Ornithine [cytosol] <=> L-arginine [cytosol] + Ornithine [periplasm] | several | - | - | -
Ornithine diffusion extracellular to periplasm | Ornithine [extracellular space] <=> Ornithine [periplasm] | several | - | - | -
L-asparagine diffusion extracellular to periplasm | L-asparagine [extracellular space] <=> L-asparagine [periplasm] | several | - | - | -
L-asparagine reversible transport via proton symport, periplasmatic | L-asparagine [periplasm] + H+ [periplasm] <=> L-asparagine [cytosol] + H+ [cytosol] | several | - | - | -
Biotin diffusion extracellular to periplasm | Biotin [extracellular space] <=> Biotin [periplasm] | several | - | - | -
Biotin transport via ABC system, periplasmatic | ATP [cytosol] + Biotin [periplasm] + H2O [cytosol] => ADP [cytosol] + Biotin [cytosol] + H+ [cytosol] + phosphate [cytosol] | several | - | - | -
butanesulfonate diffusion extracellular to periplasm | butanesulfonate [extracellular space] <=> butanesulfonate [periplasm] | several | - | - | -
butanesulfonate transport via ABC system, periplasmatic | ATP [cytosol] + butanesulfonate [periplasm] + H2O [cytosol] => ADP [cytosol] + butanesulfonate [cytosol] + H+ [cytosol] + phosphate [cytosol] | several | - | - | -
calcium(2+) diffusion extracellular to periplasm | calcium(2+) [extracellular space] <=> calcium(2+) [periplasm] | several | 3.6.3.8 | - | -
Calcium transport via proton antiport, irreversible, periplasmatic | calcium(2+) [periplasm] + H+ [cytosol] => calcium(2+) [cytosol] + H+ [periplasm] | several | - | - | -
cadmium transport out via ABC system, periplasmatic | ATP [cytosol] + Cadmium [cytosol] + H2O [cytosol] => ADP [cytosol] + Cadmium [periplasm] + H+ [cytosol] + phosphate [cytosol] | several | - | - | -
Cadmium diffusion extracellular to periplasm | Cadmium [extracellular space] <=> Cadmium [periplasm] | several | - | - | -
L-cysteinylglycine diffusion extracellular to periplasm | L-cysteinylglycine [extracellular space] <=> L-cysteinylglycine [periplasm] | several | - | - | -
L-cysteinylglycine transport via ABC system, periplasmatic | ATP [cytosol] + L-cysteinylglycine [periplasm] + H2O [cytosol] => ADP [cytosol] + L-cysteinylglycine [cytosol] + H+ [cytosol] + phosphate [cytosol] | several | - | - | -
Chloride diffusion extracellular to periplasm | Chloride [extracellular space] <=> Chloride [periplasm] | several | - | - | -
Major Facilitator(MFS) TCDB:2.A.1.14.6, periplasmatic | Chloride [periplasm] <=> Chloride [cytosol] | several | - | - | -
carbon dioxide diffusion extracellular to periplasm | CO2 [extracellular space] <=> CO2 [periplasm] | several | - | - | -
CO2 Transporter via Diffusion, periplasmatic | CO2 [periplasm] <=> CO2 [cytosol] | several | - | - | -
Co2+ diffusion extracellular to periplasm | Co2+ [extracellular space] <=> Co2+ [periplasm] | several | - | - | -
cobalt transport in/out via permease (no H+), periplasmatic | Co2+ [cytosol] <=> Co2+ [periplasm] | several | - | - | -
chromate transport out via proton antiport, periplasmatic | chromate [cytosol] + H+ [periplasm] <=> chromate [periplasm] + H+ [cytosol] | several | - | - | -
chromate diffusion extracellular to periplasm | chromate [extracellular space] <=> chromate [periplasm] | several | - | - | -
cytosine diffusion extracellular to periplasm | cytosine [extracellular space] <=> cytosine [periplasm] | several | - | - | -
cytosine transport inout via proton symporter, periplasmatic | cytosine [periplasm] + H+ [periplasm] <=> cytosine [cytosol] + H+ [cytosol] | several | - | - | -
Cu2+ diffusion extracellular to periplasm | Cu2+ [extracellular space] <=> Cu2+ [periplasm] | several | - | - | -
Copper transport via ABC system, periplasmatic | ATP [cytosol] + Cu2+ [periplasm] + H2O [cytosol] => ADP [cytosol] + Cu2+ [cytosol] + H+ [cytosol] + phosphate [cytosol] | several | - | - | -
Copper export via ATPase, periplasmatic | ATP [cytosol] + Cu2+ [cytosol] + H2O [cytosol] => ADP [cytosol] + Cu2+ [periplasm] + H+ [cytosol] + phosphate [cytosol] | several | - | - | -
ethanesulfonate diffusion extracellular to periplasm | ethanesulfonate [extracellular space] <=> ethanesulfonate [periplasm] | several | - | - | -
ethanesulfonate transport via ABC system, periplasmatic | ATP [cytosol] + ethanesulfonate [periplasm] + H2O [cytosol] => ADP [cytosol] + ethanesulfonate [cytosol] + H+ [cytosol] + phosphate [cytosol] | several | - | - | -
Fe2+ diffusion extracellular to periplasm | Fe2+ [extracellular space] <=> Fe2+ [periplasm] | several | - | - | -
iron (II) transport via ABC system, periplasmatic | ATP [cytosol] + Fe2+ [periplasm] + H2O [cytosol] => ADP [cytosol] + Fe2+ [cytosol] + H+ [cytosol] + phosphate [cytosol] | several | - | - | -
Fe3+ diffusion extracellular to periplasm | Fe3+ [extracellular space] <=> Fe3+ [periplasm] | several | - | - | -
iron (III) transport via ABC system, periplasmatic | ATP [cytosol] + Fe3+ [periplasm] + H2O [cytosol] => ADP [cytosol] + Fe3+ [cytosol] + H+ [cytosol] + phosphate [cytosol] | several | 3.6.3.30 | - | -
Folate diffusion extracellular to periplasm | Folate [extracellular space] <=> Folate [periplasm] | several | - | - | -
FOLt, periplasmatic | Folate [periplasm] + H+ [periplasm] <=> Folate [cytosol] + H+ [cytosol] | several | - | - | -
Formate diffusion extracellular to periplasm | Formate [extracellular space] <=> Formate [periplasm] | several | - | - | -
formate transport in via proton symport, periplasmatic | Formate [periplasm] + H+ [periplasm] <=> Formate [cytosol] + H+ [cytosol] | several | - | - | -
D-Fructose diffusion extracellular to periplasm | D-Fructose [extracellular space] <=> D-Fructose [periplasm] | several | - | - | -
D-fructose transport via PEP:Pyr PTS, periplasmatic | D-Fructose [periplasm] + Phosphoenolpyruvate [cytosol] => D-Fructose 1-phosphate [cytosol] + Pyruvate [cytosol] | several | - | - | -
Fumarate diffusion extracellular to periplasm | Fumarate [extracellular space] <=> Fumarate [periplasm] | several | - | - | -
fumarate reversible transport via symport, periplasmatic | Fumarate [periplasm] + H+ [periplasm] <=> Fumarate [cytosol] + H+ [cytosol] | several | - | - | -
galactitol diffusion extracellular to periplasm | galactitol [extracellular space] <=> galactitol [periplasm] | several | - | - | -
Galactitol transport via PEP:Pyr PTS, periplasmatic | galactitol [periplasm] + Phosphoenolpyruvate [cytosol] => Galactitol 1-phosphate [cytosol] + Pyruvate [cytosol] | several | - | - | -
D-Glucosamine diffusion extracellular to periplasm | D-Glucosamine [extracellular space] <=> D-Glucosamine [periplasm] | several | - | - | -
D-glucosamine transport via PEP:Pyr PTS, periplasmatic | D-Glucosamine [periplasm] + Phosphoenolpyruvate [cytosol] => D-Glucosamine 6-phosphate [cytosol] + Pyruvate [cytosol] | several | - | - | -
D-glucose diffusion extracellular to periplasm | D-glucose [extracellular space] <=> D-glucose [periplasm] | several | - | - | -
D-glucose transport via PEP:Pyr PTS, periplasmatic | D-glucose [periplasm] + Phosphoenolpyruvate [cytosol] => D-Glucose 6-phosphate [cytosol] + Pyruvate [cytosol] | several | - | - | -
L-glutamine diffusion extracellular to periplasm | L-glutamine [extracellular space] <=> L-glutamine [periplasm] | several | - | - | -
L-glutamine transport via ABC system, periplasmatic | ATP [cytosol] + L-glutamine [periplasm] + H2O [cytosol] => ADP [cytosol] + L-glutamine [cytosol] + H+ [cytosol] + phosphate [cytosol] | several | 3.6.3.21 | - | -
L-glutamate diffusion extracellular to periplasm | L-glutamate [extracellular space] <=> L-glutamate [periplasm] | several | - | - | -
L-glutamate transport via proton symport, reversible, periplasmatic | L-glutamate [periplasm] + H+ [periplasm] <=> L-glutamate [cytosol] + H+ [cytosol] | several | - | - | -
Major Facilitator (Mfs) Tcdb:2.A.18.6.3, periplasmatic | L-glutamate [periplasm] + Sodium [periplasm] => L-glutamate [cytosol] + Sodium [cytosol] | several | - | - | -
Glycyl-L-asparagine diffusion extracellular to periplasm | Glycyl-L-asparagine [extracellular space] <=> Glycyl-L-asparagine [periplasm] | several | - | - | -
Glycyl-L-asparagine transport via ABC system, periplasmatic | ATP [cytosol] + Glycyl-L-asparagine [periplasm] + H2O [cytosol] => ADP [cytosol] + Glycyl-L-asparagine [cytosol] + H+ [cytosol] + phosphate [cytosol] | several | - | - | -
Glycyl-L-aspartate diffusion extracellular to periplasm | Glycyl-L-aspartate [extracellular space] <=> Glycyl-L-aspartate [periplasm] | several | - | - | -
Glycyl-L-aspartate transport via ABC system, periplasmatic | ATP [cytosol] + Glycyl-L-aspartate [periplasm] + H2O [cytosol] => ADP [cytosol] + Glycyl-L-aspartate [cytosol] + H+ [cytosol] + phosphate [cytosol] | several | - | - | -
Gly-Cys diffusion extracellular to periplasm | Gly-Cys [extracellular space] <=> Gly-Cys [periplasm] | several | - | - | -
Gly-Cys ABC transporter, periplasmatic | ATP [cytosol] + Gly-Cys [periplasm] + H2O [cytosol] => ADP [cytosol] + Gly-Cys [cytosol] + H+ [cytosol] + phosphate [cytosol] | several | - | - | -
Glycerol diffusion extracellular to periplasm | Glycerol [extracellular space] <=> Glycerol [periplasm] | several | - | - | -
Glycerol Transport via Channel, periplasmatic | Glycerol [cytosol] <=> Glycerol [periplasm] | several | - | - | -
Glycyl-L-glutamine diffusion extracellular to periplasm | Glycyl-L-glutamine [extracellular space] <=> Glycyl-L-glutamine [periplasm] | several | - | - | -
Glycyl-L-glutamine transport via ABC system, periplasmatic | ATP [cytosol] + Glycyl-L-glutamine [periplasm] + H2O [cytosol] => ADP [cytosol] + Glycyl-L-glutamine [cytosol] + H+ [cytosol] + phosphate [cytosol] | several | - | - | -
Glycyl-L-glutamate diffusion extracellular to periplasm | Glycyl-L-glutamate [extracellular space] <=> Glycyl-L-glutamate [periplasm] | several | - | - | -
Glycyl-L-glutamate transport via ABC system, periplasmatic | ATP [cytosol] + Glycyl-L-glutamate [periplasm] + H2O [cytosol] => ADP [cytosol] + Glycyl-L-glutamate [cytosol] + H+ [cytosol] + phosphate [cytosol] | several | - | - | -
Glycylleucine diffusion extracellular to periplasm | Glycylleucine [extracellular space] <=> Glycylleucine [periplasm] | several | - | - | -
Transport of Glycylleucine by the Apical Pept1 Amino Acid Transporters, periplasmatic | Glycylleucine [periplasm] + H+ [periplasm] => Glycylleucine [cytosol] + H+ [cytosol] | several | - | - | -
Glycyl-L-methionine diffusion extracellular to periplasm | Glycyl-L-methionine [extracellular space] <=> Glycyl-L-methionine [periplasm] | several | - | - | -
Glycyl-L-methionine transport via ABC system, periplasmatic | ATP [cytosol] + Glycyl-L-methionine [periplasm] + H2O [cytosol] => ADP [cytosol] + Glycyl-L-methionine [cytosol] + H+ [cytosol] + phosphate [cytosol] | several | - | - | -
Glycylphenylalanine diffusion extracellular to periplasm | Glycylphenylalanine [extracellular space] <=> Glycylphenylalanine [periplasm] | several | - | - | -
Glycyl-L-phenylalanine transport via ABC system, periplasmatic | ATP [cytosol] + Glycylphenylalanine [periplasm] + H2O [cytosol] => ADP [cytosol] + Glycylphenylalanine [cytosol] + H+ [cytosol] + phosphate [cytosol] | several | - | - | -
Glycylproline diffusion extracellular to periplasm | Glycylproline [extracellular space] <=> Glycylproline [periplasm] | several | - | - | -
Glycyl-L-proline transport via ABC system, periplasmatic | ATP [cytosol] + Glycylproline [periplasm] + H2O [cytosol] => ADP [cytosol] + Glycylproline [cytosol] + H+ [cytosol] + phosphate [cytosol] | several | - | - | -
Glycyl-L-tyrosine diffusion extracellular to periplasm | Glycyl-L-tyrosine [extracellular space] <=> Glycyl-L-tyrosine [periplasm] | several | - | - | -
Glycyl-L-tyrosine transport via ABC system, periplasmatic | ATP [cytosol] + Glycyl-L-tyrosine [periplasm] + H2O [cytosol] => ADP [cytosol] + Glycyl-L-tyrosine [cytosol] + H+ [cytosol] + phosphate [cytosol] | several | - | - | -
Water diffusion extracellular to periplasm | H2O [extracellular space] <=> H2O [periplasm] | several | - | - | -
H2O Transport via Diffusion, periplasmatic | H2O [periplasm] <=> H2O [cytosol] | several | - | - | -
hexanesulfonate diffusion extracellular to periplasm | hexanesulfonate [extracellular space] <=> hexanesulfonate [periplasm] | several | - | - | -
hexanesulfonate transport via ABC system, periplasmatic | ATP [cytosol] + H2O [cytosol] + hexanesulfonate [periplasm] => ADP [cytosol] + H+ [cytosol] + hexanesulfonate [cytosol] + phosphate [cytosol] | several | - | - | -
Mercury (Hg+2) ABC transporter, periplasmatic | ATP [cytosol] + H2O [cytosol] + Hg2+ [cytosol] => ADP [cytosol] + H+ [cytosol] + Hg2+ [periplasm] + phosphate [cytosol] | several | - | - | -
Hg2+ diffusion extracellular to periplasm | Hg2+ [extracellular space] <=> Hg2+ [periplasm] | several | - | - | -
Hypoxanthine diffusion extracellular to periplasm | Hypoxanthine [extracellular space] <=> Hypoxanthine [periplasm] | several | - | - | -
Hypoxanthine Transport, periplasmatic | Hypoxanthine [periplasm] <=> Hypoxanthine [cytosol] | several | - | - | -
proton diffusion extracellular to periplasm | H+ [extracellular space] <=> H+ [periplasm] | several | - | - | -
L-isoleucine diffusion extracellular to periplasm | L-isoleucine [extracellular space] <=> L-isoleucine [periplasm] | several | - | - | -
L-isoleucine transport via ABC system, periplasmatic | ATP [cytosol] + H2O [cytosol] + L-isoleucine [periplasm] => ADP [cytosol] + H+ [cytosol] + L-isoleucine [cytosol] + phosphate [cytosol] | several | - | - | -
L-isoleucine reversible transport via proton symport, periplasmatic | H+ [periplasm] + L-isoleucine [periplasm] <=> H+ [cytosol] + L-isoleucine [cytosol] | several | - | - | -
Isethionic acid diffusion extracellular to periplasm | Isethionic acid [extracellular space] <=> Isethionic acid [periplasm] | several | - | - | -
isethionate transport via ABC system, periplasmatic | ATP [cytosol] + H2O [cytosol] + Isethionic acid [periplasm] => ADP [cytosol] + H+ [cytosol] + Isethionic acid [cytosol] + phosphate [cytosol] | several | - | - | -
potassium diffusion extracellular to periplasm | potassium [extracellular space] <=> potassium [periplasm] | several | - | - | -
potassium transport via uniport reversible (facilitated diffusion), periplasmatic | potassium [periplasm] <=> potassium [cytosol] | several | - | - | -
potassium proton antiporter irreversible, periplasmatic | H+ [periplasm] + potassium [cytosol] => H+ [cytosol] + potassium [periplasm] | several | - | - | -
L-cysteate(1-) diffusion extracellular to periplasm | L-cysteate(1-) [extracellular space] <=> L-cysteate(1-) [periplasm] | several | - | - | -
L-cysteate transport via ABC system, periplasmatic | L-cysteate(1-) [periplasm] + ATP [cytosol] + H2O [cytosol] => L-cysteate(1-) [cytosol] + ADP [cytosol] + H+ [cytosol] + phosphate [cytosol] | several | - | - | -
L-leucine diffusion extracellular to periplasm | L-leucine [extracellular space] <=> L-leucine [periplasm] | several | - | - | -
L-leucine transport via ABC system, periplasmatic | ATP [cytosol] + H2O [cytosol] + L-leucine [periplasm] => ADP [cytosol] + H+ [cytosol] + L-leucine [cytosol] + phosphate [cytosol] | several | - | - | -
L-leucine reversible transport via proton symport, periplasmatic | H+ [periplasm] + L-leucine [periplasm] <=> H+ [cytosol] + L-leucine [cytosol] | several | - | - | -
Maltose diffusion extracellular to periplasm | Maltose [extracellular space] <=> Maltose [periplasm] | several | - | - | -
maltose transport via PEP:Pyr PTS, periplasmatic | Maltose [periplasm] + Phosphoenolpyruvate [cytosol] => Maltose 6-phosphate [cytosol] + Pyruvate [cytosol] | several | - | - | -
(S)-malate(2-) diffusion extracellular to periplasm | L-malate [extracellular space] <=> L-malate [periplasm] | several | - | - | -
na1[c]/malate symporter, periplasmatic | L-malate [periplasm] + Sodium [periplasm] <=> L-malate [cytosol] + Sodium [cytosol] | several | - | - | -
L-malate reversible transport via proton symport, periplasmatic | H+ [periplasm] + L-malate [periplasm] <=> H+ [cytosol] + L-malate [cytosol] | several | - | - | -
D-Mannose diffusion extracellular to periplasm | D-Mannose [extracellular space] <=> D-Mannose [periplasm] | several | - | - | -
D-mannose transport via PEP:Pyr PTS, periplasmatic | D-Mannose [periplasm] + Phosphoenolpyruvate [cytosol] => D-Mannose 6-phosphate [cytosol] + Pyruvate [cytosol] | several | - | - | -
L-methionyl-L-alanine diffusion extracellular to periplasm | L-methionyl-L-alanine [extracellular space] <=> L-methionyl-L-alanine [periplasm] | several | - | - | -
L-methionyl-L-alanine transport via ABC system, periplasmatic | ATP [cytosol] + H2O [cytosol] + L-methionyl-L-alanine [periplasm] => ADP [cytosol] + H+ [cytosol] + L-methionyl-L-alanine [cytosol] + phosphate [cytosol] | several | - | - | -
L-methionine-R-sulfoxide diffusion extracellular to periplasm | L-methionine-R-sulfoxide [extracellular space] <=> L-methionine-R-sulfoxide [periplasm] | several | - | - | -
L-methionine R-oxide transport via ABC system, periplasmatic | ATP [cytosol] + H2O [cytosol] + L-methionine-R-sulfoxide [periplasm] => ADP [cytosol] + H+ [cytosol] + L-methionine-R-sulfoxide [cytosol] + phosphate [cytosol] | several | - | - | -
L-Methionine Sulfoxide diffusion extracellular to periplasm | L-Methionine Sulfoxide [extracellular space] <=> L-Methionine Sulfoxide [periplasm] | several | - | - | -
L-methionine S-oxide transport via ABC system, periplasmatic | ATP [cytosol] + H2O [cytosol] + L-Methionine Sulfoxide [periplasm] => ADP [cytosol] + H+ [cytosol] + L-Methionine Sulfoxide [cytosol] + phosphate [cytosol] | several | - | - | -
D-Methionine diffusion extracellular to periplasm | D-Methionine [extracellular space] <=> D-Methionine [periplasm] | several | - | - | -
D-methionine transport via ABC system, periplasmatic | ATP [cytosol] + H2O [cytosol] + D-Methionine [periplasm] => ADP [cytosol] + H+ [cytosol] + D-Methionine [cytosol] + phosphate [cytosol] | several | - | - | -
L-methionine diffusion extracellular to periplasm | L-methionine [extracellular space] <=> L-methionine [periplasm] | several | - | - | -
L-methionine transport via ABC system, periplasmatic | ATP [cytosol] + H2O [cytosol] + L-methionine [periplasm] => ADP [cytosol] + H+ [cytosol] + L-methionine [cytosol] + phosphate [cytosol] | several | - | - | -
magnesium diffusion extracellular to periplasm | magnesium [extracellular space] <=> magnesium [periplasm] | several | - | - | -
magnesium transport via ABC system, periplasmatic | ATP [cytosol] + H2O [cytosol] + magnesium [periplasm] => ADP [cytosol] + H+ [cytosol] + magnesium [cytosol] + phosphate [cytosol] | several | - | - | -
magnesium transport in/out via permease (no H+), periplasmatic | magnesium [cytosol] <=> magnesium [periplasm] | several | - | - | -
Mn2+ diffusion extracellular to periplasm | Mn2+ [extracellular space] <=> Mn2+ [periplasm] | several | - | - | -
manganese transport in via proton symport, periplasmatic | H+ [periplasm] + Mn2+ [periplasm] => H+ [cytosol] + Mn2+ [cytosol] | several | - | - | -
D-Mannitol diffusion extracellular to periplasm | D-Mannitol [extracellular space] <=> D-Mannitol [periplasm] | several | - | - | -
mannitol transport via PEP:Pyr PTS, periplasmatic | D-Mannitol [periplasm] + Phosphoenolpyruvate [cytosol] => D-Mannitol 1-phosphate [cytosol] + Pyruvate [cytosol] | several | - | - | -
3-(n-Morpholino)Propanesulfonic Acid diffusion extracellular to periplasm | 3-(n-Morpholino)Propanesulfonic Acid [extracellular space] <=> 3-(n-Morpholino)Propanesulfonic Acid [periplasm] | several | - | - | -
MOPS transport via ABC system, periplasmatic | ATP [cytosol] + H2O [cytosol] + 3-(n-Morpholino)Propanesulfonic Acid [periplasm] => ADP [cytosol] + H+ [cytosol] + 3-(n-Morpholino)Propanesulfonic Acid [cytosol] + phosphate [cytosol] | several | - | - | -
Menaquinone 7 diffusion extracellular to periplasm | Menaquinone 7 [extracellular space] <=> Menaquinone 7 [periplasm] | several | - | - | -
Menaquinone secretion (menaquinone 7), periplasmatic | Menaquinone 7 [periplasm] => Menaquinone 7 [cytosol] | several | - | - | -
methanesulfonate diffusion extracellular to periplasm | methanesulfonate [extracellular space] <=> methanesulfonate [periplasm] | several | - | - | -
methanesulfonate transport via ABC system (periplasm), periplasmatic | ATP [cytosol] + H2O [cytosol] + methanesulfonate [periplasm] => ADP [cytosol] + H+ [cytosol] + methanesulfonate [cytosol] + phosphate [cytosol] | several | - | - | -
Sodium diffusion extracellular to periplasm | Sodium [extracellular space] <=> Sodium [periplasm] | several | - | - | -
sodium transport out via proton antiport, periplasmatic | H+ [periplasm] + Sodium [cytosol] => H+ [cytosol] + Sodium [periplasm] | several | - | - | -
Transport of Ammonium ion, periplasmatic | Ammonium [periplasm] <=> Ammonium [cytosol] | several | - | - | -
Ammonium diffusion extracellular to periplasm | Ammonium [extracellular space] <=> Ammonium [periplasm] | several | - | - | -
NMN diffusion extracellular to periplasm | NMN [extracellular space] <=> NMN [periplasm] | several | - | - | -
NMN permease, periplasmatic | NMN [periplasm] => NMN [cytosol] | several | - | - | -
O2 transport in via diffusion, periplasmatic | O2 [periplasm] => O2 [cytosol] | several | - | - | -
O2 diffusion extracellular to periplasm | O2 [extracellular space] <=> O2 [periplasm] | several | - | - | -
Lead diffusion extracellular to periplasm | Lead [extracellular space] <=> Lead [periplasm] | several | - | - | -
Lead (Pb+2) ABC transporter, periplasmatic | ATP [cytosol] + H2O [cytosol] + Lead [cytosol] => ADP [cytosol] + H+ [cytosol] + Lead [periplasm] + phosphate [cytosol] | several | - | - | -
Protoheme diffusion extracellular to periplasm | Protoheme [extracellular space] <=> Protoheme [periplasm] | several | - | - | -
Heme transport via ABC system, periplasmatic | ATP [cytosol] + H2O [cytosol] + Protoheme [periplasm] => ADP [cytosol] + H+ [cytosol] + Protoheme [cytosol] + phosphate [cytosol] | several | - | - | -
L-phenylalanine diffusion extracellular to periplasm | L-phenylalanine [extracellular space] <=> L-phenylalanine [periplasm] | several | - | - | -
L-phenylalanine reversible transport via proton symport, periplasmatic | H+ [periplasm] + L-phenylalanine [periplasm] <=> H+ [cytosol] + L-phenylalanine [cytosol] | several | - | - | -
Phosphate Transport In/Out via Three Na+ Symporter, periplasmatic | 3 Sodium [periplasm] + phosphate [periplasm] <=> 3 Sodium [cytosol] + phosphate [cytosol] | several | - | - | -
hydrogenphosphate diffusion extracellular to periplasm | phosphate [extracellular space] <=> phosphate [periplasm] | several | - | - | -
(R)-Pantothenate diffusion extracellular to periplasm | (R)-Pantothenate [extracellular space] <=> (R)-Pantothenate [periplasm] | several | - | - | -
Pantothenate sodium symporter, periplasmatic | Sodium [periplasm] + (R)-Pantothenate [periplasm] => Sodium [cytosol] + (R)-Pantothenate [cytosol] | several | - | - | -
Propionate transport via proton symport reversible, periplasmatic | H+ [cytosol] + Propionate [cytosol] <=> H+ [periplasm] + Propionate [periplasm] | several | - | - | -
propionate diffusion extracellular to periplasm | Propionate [extracellular space] <=> Propionate [periplasm] | several | - | - | -
L-proline diffusion extracellular to periplasm | L-proline [extracellular space] <=> L-proline [periplasm] | several | - | - | -
proline transporter, periplasmatic | Sodium [periplasm] + L-proline [periplasm] <=> Sodium [cytosol] + L-proline [cytosol] | several | - | - | -
Putrescine diffusion extracellular to periplasm | Putrescine [extracellular space] <=> Putrescine [periplasm] | several | - | - | -
Putrescine-ABC transport, periplasmatic | ATP [cytosol] + H2O [cytosol] + Putrescine [periplasm] => ADP [cytosol] + H+ [cytosol] + phosphate [cytosol] + Putrescine [cytosol] | several | 3.6.3.31 | - | -
Ubiquinone-8 uptake via ABC transporter, periplasmatic | ATP [cytosol] + H2O [cytosol] + Ubiquinone-8 [periplasm] => ADP [cytosol] + H+ [cytosol] + phosphate [cytosol] + Ubiquinone-8 [cytosol] | several | - | - | -
Ubiquinone-8 diffusion extracellular to periplasm | Ubiquinone-8 [extracellular space] <=> Ubiquinone-8 [periplasm] | several | - | - | -
Salicin diffusion extracellular to periplasm | Salicin [extracellular space] <=> Salicin [periplasm] | several | - | - | -
salicin transport via PEP:Pyr PTS, periplasmatic | Phosphoenolpyruvate [cytosol] + Salicin [periplasm] => Pyruvate [cytosol] + Salicin 6-phosphate [cytosol] | several | - | - | -
D-glucitol diffusion extracellular to periplasm | D-glucitol [extracellular space] <=> D-glucitol [periplasm] | several | - | - | -
D sorbitol transport via PEPPyr PTS, periplasmatic | Phosphoenolpyruvate [cytosol] + D-glucitol [periplasm] => Pyruvate [cytosol] + D-Sorbitol 6-phosphate [cytosol] | several | - | - | -
sulfate diffusion extracellular to periplasm | sulfate [extracellular space] <=> sulfate [periplasm] | several | - | - | -
sulfate transport in via proton symport, periplasmatic | H+ [periplasm] + sulfate [periplasm] <=> H+ [cytosol] + sulfate [cytosol] | several | - | - | -
Spermidine diffusion extracellular to periplasm | Spermidine [extracellular space] <=> Spermidine [periplasm] | several | - | - | -
spermidine transport via ABC system, periplasmatic | ATP [cytosol] + H2O [cytosol] + Spermidine [periplasm] => ADP [cytosol] + H+ [cytosol] + phosphate [cytosol] + Spermidine [cytosol] | several | 3.6.3.31 | - | -
Succinate diffusion extracellular to periplasm | Succinate [extracellular space] <=> Succinate [periplasm] | several | - | - | -
succinate transport via proton symport, periplasmatic | H+ [periplasm] + Succinate [periplasm] <=> H+ [cytosol] + Succinate [cytosol] | several | - | - | -
Sucrose diffusion extracellular to periplasm | Sucrose [extracellular space] <=> Sucrose [periplasm] | several | - | - | -
sucrose transport via PEP:Pyr PTS, periplasmatic | Phosphoenolpyruvate [cytosol] + Sucrose [periplasm] => Pyruvate [cytosol] + Sucrose 6-phosphate [cytosol] | several | - | - | -
sulfoacetate diffusion extracellular to periplasm | sulfoacetate [extracellular space] <=> sulfoacetate [periplasm] | several | - | - | -
sulfoacetate transport via ABC system, periplasmatic | ATP [cytosol] + H2O [cytosol] + sulfoacetate [periplasm] => ADP [cytosol] + H+ [cytosol] + phosphate [cytosol] + sulfoacetate [cytosol] | several | - | - | -
Taurine diffusion extracellular to periplasm | Taurine [extracellular space] <=> Taurine [periplasm] | several | - | - | -
taurine transport via ABC system, periplasmatic | ATP [cytosol] + H2O [cytosol] + Taurine [periplasm] => ADP [cytosol] + H+ [cytosol] + phosphate [cytosol] + Taurine [cytosol] | several | 3.6.3.36 | - | -
Thiamin diffusion extracellular to periplasm | Thiamin [extracellular space] <=> Thiamin [periplasm] | several | - | - | -
thiamine transport via ABC system, periplasmatic | ATP [cytosol] + H2O [cytosol] + Thiamin [periplasm] => ADP [cytosol] + H+ [cytosol] + phosphate [cytosol] + Thiamin [cytosol] | several | - | - | -
Thymidine diffusion extracellular to periplasm | Thymidine [extracellular space] <=> Thymidine [periplasm] | several | - | - | -
Thymidine Transport in via Proton Symport Reversible, periplasmatic | H+ [periplasm] + Thymidine [periplasm] <=> H+ [cytosol] + Thymidine [cytosol] | several | - | - | -
Trehalose diffusion extracellular to periplasm | Trehalose [extracellular space] <=> Trehalose [periplasm] | several | - | - | -
trehalose transport via PEP:Pyr PTS, periplasmatic | Phosphoenolpyruvate [cytosol] + Trehalose [periplasm] => Pyruvate [cytosol] + alpha,alpha-Trehalose 6-phosphate [cytosol] | several | 2.7.1.69 | - | -
L-tryptophan diffusion extracellular to periplasm | L-tryptophan [extracellular space] <=> L-tryptophan [periplasm] | several | - | - | -
L-tryptophan reversible transport via proton symport, periplasmatic | H+ [periplasm] + L-tryptophan [periplasm] <=> H+ [cytosol] + L-tryptophan [cytosol] | several | - | - | -
L-tyrosine diffusion extracellular to periplasm | L-tyrosine [extracellular space] <=> L-tyrosine [periplasm] | several | - | - | -
L-tyrosine reversible transport via proton symport, periplasmatic | H+ [periplasm] + L-tyrosine [periplasm] <=> H+ [cytosol] + L-tyrosine [cytosol] | several | - | - | -
uracil diffusion extracellular to periplasm | uracil [extracellular space] <=> uracil [periplasm] | several | - | - | -
uracil transport in via proton symport reversible, periplasmatic | H+ [periplasm] + uracil [periplasm] <=> H+ [cytosol] + uracil [cytosol] | several | - | - | -
L-valine diffusion extracellular to periplasm | L-valine [extracellular space] <=> L-valine [periplasm] | several | - | - | -
L-valine transport via ABC system, periplasmatic | ATP [cytosol] + H2O [cytosol] + L-valine [periplasm] => ADP [cytosol] + H+ [cytosol] + phosphate [cytosol] + L-valine [cytosol] | several | - | - | -
L-valine reversible transport via proton symport, periplasmatic | H+ [periplasm] + L-valine [periplasm] <=> H+ [cytosol] + L-valine [cytosol] | several | - | - | -
Zinc diffusion extracellular to periplasm | Zinc [extracellular space] <=> Zinc [periplasm] | several | - | - | -
zinc transport via ABC system, periplasmatic | ATP [cytosol] + H2O [cytosol] + Zinc [periplasm] => ADP [cytosol] + H+ [cytosol] + phosphate [cytosol] + Zinc [cytosol] | several | 3.6.3.5 | - | -